# Chloroalkane and chloroalkene degradation - Ralstonia solanacearum PSI07
KEGG pathway rsl00625
Organism: Ralstonia solanacearum PSI07 (Prokaryotes > Bacteria > Betaproteobacteria > Ralstonia)
The steps and any description are KEGG's general ones. This genome's genes are matched to them by orthology.
Class: Metabolism > Xenobiotics biodegradation and metabolism

Reactions:
- Chloroacetaldehyde => Chloroacetic acid. Chloroacetaldehyde + NAD+ + H2O <=> Chloroacetic acid + NADH + H+ (R05286, EC 1.2.1.3). Catalysed by aldehyde dehydrogenase (NAD+): RPSI07_1122, betB (RPSI07_mp1039), RPSI07_1913.
- Chloroacetic acid => Glycolate. Chloroacetic acid + H2O <=> Glycolate + Hydrochloric acid (R05287, EC 3.8.1.2, 3.8.1.3). Catalysed by 2-haloacid dehalogenase: hadL (RPSI07_2004), dehII (RPSI07_mp1038); haloacetate dehalogenase: dehH (RPSI07_3158).
- trans-3-Chloro-2-propene-1-ol => trans-3-Chloroallyl aldehyde. trans-3-Chloro-2-propene-1-ol + NAD+ <=> trans-3-Chloroallyl aldehyde + NADH + H+ (R05233, EC 1.1.1.1). Catalysed by S-(hydroxymethyl)glutathione dehydrogenase / alcohol dehydrogenase: adhI (RPSI07_2746); alcohol dehydrogenase, propanol-preferring: adhA (RPSI07_0355), RPSI07_1540.
- trans-3-Chloroallyl aldehyde => trans-3-Chloroacrylic acid. trans-3-Chloroallyl aldehyde + H2O <=> trans-3-Chloroacrylic acid + 2 H+ (R05237, EC 1.2.1.3). Catalysed by aldehyde dehydrogenase (NAD+): RPSI07_1122, betB, RPSI07_1913.
- cis-3-Chloro-2-propene-1-ol => cis-3-Chloroallyl aldehyde. cis-3-Chloro-2-propene-1-ol + NAD+ <=> cis-3-Chloroallyl aldehyde + NADH + H+ (R05234, EC 1.1.1.1). Catalysed by S-(hydroxymethyl)glutathione dehydrogenase / alcohol dehydrogenase: adhI; alcohol dehydrogenase, propanol-preferring: adhA, RPSI07_1540.
- cis-3-Chloroallyl aldehyde => cis-3-Chloroacrylic acid. cis-3-Chloroallyl aldehyde + H2O <=> cis-3-Chloroacrylic acid + 2 H+ (R05238, EC 1.2.1.3). Catalysed by aldehyde dehydrogenase (NAD+): RPSI07_1122, betB, RPSI07_1913.
